# Coenzyme metabolism > chlorophyll metabolism > chlorophyll biosynthesis > Mg-protoporphyrin IX O-methyltransferase (CHLM)

Organism: Davidia involucrata
Source: MapMan bin assignment (PLAZA 5.0)

Genes assigned to this bin (2):
- Dinv23219
- Dinv13725

Identifier: 7.13.1.2
Parent bin: Coenzyme metabolism > chlorophyll metabolism > chlorophyll biosynthesis
